# Spliceosome - Tachysurus vachellii
KEGG pathway tvc03040
Organism: Tachysurus vachellii (Eukaryotes > Animals > Fishes > Siluriformes)
The steps and any description are KEGG's general ones. This genome's genes are matched to them by orthology.
Class: Genetic Information Processing > Transcription

After transcription, eukaryotic mRNA precursors contain protein-coding exons and noncoding introns. In the following splicing, introns are excised and exons are joined by a macromolecular complex, the spliceosome. The standard spliceosome is made up of five small nuclear ribonucleoproteins (snRNPs), U1, U2, U4, U5, and U6 snRNPs, and several spliceosome-associated proteins (SAPs). Spliceosomes are not a simple stable complex, but a dynamic family of particles that assemble on the mRNA precursor and help fold it into a conformation that allows transesterification to proceed. Various spliceosome forms (e.g. A-, B- and C-complexes) have been identified.

## Genes
- hsc70 (132857723): heat shock cognate 71 kDa protein [K03283]
- hspa8b (132858279): heat shock protein family A (Hsp70) member 8b [K03283]
- 132860596: heat shock 70 kDa protein [K03283]
- 132860916: heat shock 70 kDa protein-like isoform X1 [K03283]
- 132861747: heat shock 70 kDa protein-like [K03283]
- 132863039: heat shock cognate 71 kDa protein [K03283]
- 132863113: heat shock cognate 71 kDa protein-like [K03283]
- snw1 (132854854): SNW domain-containing protein 1 [K06063]
- ppie (132852585): peptidyl-prolyl cis-trans isomerase E [K09564; EC 5.2.1.8]
- ppih (132853845): peptidyl-prolyl cis-trans isomerase H [K09567; EC 5.2.1.8]
- prpf19 (132855510): pre-mRNA-processing factor 19 [K10599; EC 2.3.2.27]
- snrpb (132843972): small nuclear ribonucleoprotein B and B' [K11086]
- snrpd1 (132837591): small nuclear ribonucleoprotein D1 [K11087]
- snrpd3l (132859794): small nuclear ribonucleoprotein D3 [K11088]
- snrpa (132851410): U1 small nuclear ribonucleoprotein A [K11091]
- snrpa1 (132855411): U2 small nuclear ribonucleoprotein A' [K11092]
- snrnp70 (132861551): U1 small nuclear ribonucleoprotein 70kDa [K11093]
- snrpb2 (132839280): U2 small nuclear ribonucleoprotein B'' [K11094]
- snrpc (132844637): U1 small nuclear ribonucleoprotein C [K11095]
- snrpd2 (132851057): small nuclear ribonucleoprotein D2 [K11096]
- snrpe (132838375): small nuclear ribonucleoprotein E [K11097]
- snrpf (132847943): small nuclear ribonucleoprotein F [K11098]
- snrpg (132856818): small nuclear ribonucleoprotein G [K11099]
- sart1 (132859564): U4/U6.U5 tri-snRNP-associated protein 1 [K11984]
- lsm2 (132843932): U6 snRNA-associated Sm-like protein LSm2 [K12621]
- lsm3 (132838003): U6 snRNA-associated Sm-like protein LSm3 [K12622]
- lsm4 (132851203): U6 snRNA-associated Sm-like protein LSm4 [K12623]
- lsm5 (132840981): U6 snRNA-associated Sm-like protein LSm5 [K12624]
- lsm6 (132846745): U6 snRNA-associated Sm-like protein LSm6 [K12625]
- lsm7 (132854618): U6 snRNA-associated Sm-like protein LSm7 [K12626]
- lsm8 (132858705): U6 snRNA-associated Sm-like protein LSm8 [K12627]
- prpf4 (132841124): U4/U6 small nuclear ribonucleoprotein PRP4 [K12662]
- ppil1 (132844438): peptidyl-prolyl cis-trans isomerase-like 1 [K12733; EC 5.2.1.8]
- hnrnpa1a (132838100): heterogeneous nuclear ribonucleoprotein A1/A3 [K12741]
- hnrnpa3 (132850236): heterogeneous nuclear ribonucleoprotein A1/A3 [K12741]
- ddx46 (132860441): probable ATP-dependent RNA helicase DDX46 isoform X1 [K12811; EC 5.6.2.7]
- ddx39b (132842760): DEAD (Asp-Glu-Ala-Asp) box polypeptide 39B isoform X1 [K12812; EC 5.6.2.7]
- dhx16 (132858589): pre-mRNA-splicing factor ATP-dependent RNA helicase DHX16 [K12813; EC 5.6.2.6]
- dhx38 (132847227): pre-mRNA-splicing factor ATP-dependent RNA helicase PRP16 isoform X1 [K12815; EC 5.6.2.6]
- cdc40 (132855021): pre-mRNA-processing factor 17 [K12816]
- 132851386: pre-mRNA-splicing factor 18 [K12817]
- prpf18 (132851387): pre-mRNA-splicing factor 18 [K12817]
- dhx8 (132838527): ATP-dependent RNA helicase DHX8 isoform X1 [K12818; EC 5.6.2.6]
- 132856113: pre-mRNA-processing factor SLU7 [K12819]
- dhx15 (132848568): pre-mRNA-splicing factor ATP-dependent RNA helicase DHX15 isoform X1 [K12820; EC 5.6.2.6]
- prpf40a (132850205): pre-mRNA-processing factor 40 [K12821]
- rbm25b (132843169): RNA-binding protein 25 [K12822]
- 132844839: probable ATP-dependent RNA helicase DDX5 [K12823; EC 5.6.2.7]
- ddx5 (132860813): probable ATP-dependent RNA helicase DDX5 isoform X1 [K12823; EC 5.6.2.7]
- tcerg1a (132855570): transcription elongation regulator 1 [K12824]
- tcerg1b (132859559): transcription elongation regulator 1 [K12824]
- sf3a1 (132853694): splicing factor 3A subunit 1 [K12825]
- sf3a2 (132845614): splicing factor 3A subunit 2 [K12826]
- sf3a3 (132842829): splicing factor 3A subunit 3 [K12827]
- sf3b1 (132850011): splicing factor 3B subunit 1 [K12828]
- sf3b2 (132848924): splicing factor 3B subunit 2 [K12829]
- sf3b3 (132851253): splicing factor 3B subunit 3 [K12830]
- sf3b4 (132837679): splicing factor 3B subunit 4 [K12831]
- sf3b5 (132846735): splicing factor 3B subunit 5 [K12832]
- sf3b6 (132843512): pre-mRNA branch site protein p14 [K12833]
- phf5a (132839012): PHD finger-like domain-containing protein 5A [K12834]
- ddx42 (132861541): ATP-dependent RNA helicase DDX42 [K12835; EC 5.6.2.7]
- u2af1 (132839396): splicing factor U2AF 35 kDa subunit [K12836]
- u2af2b (132842889): splicing factor U2AF 65 kDa subunit [K12837]
- u2af2a (132846047): splicing factor U2AF 65 kDa subunit [K12837]
- 132861350: splicing factor U2AF 65 kDa subunit [K12837]
- puf60a (132848384): poly(U)-binding-splicing factor PUF60 [K12838]
- puf60b (132848427): poly(U)-binding-splicing factor PUF60 [K12838]
- smndc1 (132852892): survival of motor neuron-related-splicing factor 30 [K12839]
- rbm17 (132859016): splicing factor 45 [K12840]
- cherp (132853955): calcium homeostasis endoplasmic reticulum protein [K12841]
- zgc:163098 (132841164): U2-associated protein SR140 [K12842]
- u2surp (132857688): U2-associated protein SR140 [K12842]
- prpf3 (132846471): U4/U6 small nuclear ribonucleoprotein PRP3 [K12843]
- 132862063: U4/U6 small nuclear ribonucleoprotein PRP3 [K12843]
- prpf31 (132846393): U4/U6 small nuclear ribonucleoprotein PRP31 [K12844]
- snu13b (132840352): U4/U6 small nuclear ribonucleoprotein SNU13 [K12845]
- 132860700: U4/U6 small nuclear ribonucleoprotein SNU13 [K12845]
- snrnp27 (132854424): U4/U6.U5 tri-snRNP-associated protein 3 [K12846]
- usp39 (132854490): U4/U6.U5 tri-snRNP-associated protein 2 [K12847]
- prpf38a (132844282): pre-mRNA-splicing factor 38A [K12849]
- prpf38b (132847125): pre-mRNA-splicing factor 38B [K12850]
- eftud2 (132861148): 116 kDa U5 small nuclear ribonucleoprotein component [K12852]
- snrnp200 (132854209): U5 small nuclear ribonucleoprotein 200 kDa helicase [K12854; EC 5.6.2.6]
- prpf6 (132861937): pre-mRNA-processing factor 6 [K12855]
- prpf8 (132858581): pre-mRNA-processing factor 8 [K12856]
- snrnp40 (132863884): Prp8 binding protein [K12857]
- ddx23 (132862163): probable ATP-dependent RNA helicase DDX23 [K12858; EC 5.6.2.7]
- txnl4a (132842204): U5 snRNP protein, DIM1 family [K12859]
- cdc5l (132852341): cell division cycle 5-like protein [K12860]
- bcas2 (132854069): pre-mRNA-splicing factor SPF27 [K12861]
- plrg1 (132841715): pleiotropic regulator 1 [K12862]
- cwc15 (132840821): protein CWC15 [K12863]
- ctnnbl1 (132862414): beta-catenin-like protein 1 [K12864]
- pqbp1 (132853804): polyglutamine-binding protein 1 [K12865]
- wbp11 (132842533): WW domain-binding protein 11 [K12866]
- xab2 (132864217): pre-mRNA-splicing factor SYF1 [K12867]
- syf2 (132846948): pre-mRNA-splicing factor SYF2 [K12868]
- crnkl1 (132843150): crooked neck [K12869]
- isy1 (132838299): pre-mRNA-splicing factor ISY1 [K12870]
- ccdc12 (132845979): coiled-coil domain-containing protein 12 [K12871]
- rbm22 (132859961): pre-mRNA-splicing factor RBM22/SLT11 [K12872]
- bud31 (132864156): bud site selection protein 31 [K12873]
- aqr (132852309): intron-binding protein aquarius [K12874]
- acin1b (132848834): apoptotic chromatin condensation inducer in the nucleus [K12875]
- rbm8a (132840446): RNA-binding protein 8A [K12876]
- magoh (132853521): protein mago nashi [K12877]
- thoc1 (132849274): THO complex subunit 1 [K12878]
- thoc2 (132856021): THO complex subunit 2 [K12879]
- thoc3 (132856322): THO complex subunit 3 [K12880]
- alyref (132861079): THO complex subunit 4 [K12881]
- ncbp1 (132856701): nuclear cap-binding protein subunit 1 [K12882]
- ncbp2 (132853489): nuclear cap-binding protein subunit 2 [K12883]
- hnrnpcb (132841801): heterogeneous nuclear ribonucleoprotein C1/C2 [K12884]
- 132848228: heterogeneous nuclear ribonucleoprotein C1/C2 [K12884]
- rbmx (132856044): heterogeneous nuclear ribonucleoprotein G [K12885]
- hnrpkl (132840769): heterogeneous nuclear ribonucleoprotein K [K12886]
- hnrnpk (132853240): heterogeneous nuclear ribonucleoprotein K [K12886]
- hnrnpm (132852590): heterogeneous nuclear ribonucleoprotein M [K12887]
- hnrnpub (132843497): heterogeneous nuclear ribonucleoprotein U [K12888]
- srsf1a (132857748): serine/arginine-rich splicing factor 1 [K12890]
- srsf1b (132859576): serine/arginine-rich splicing factor 1 [K12890]
- srsf2a (132862554): serine/arginine-rich splicing factor 2/8 [K12891]
- srsf3b (132837895): serine/arginine-rich splicing factor 3 [K12892]
- srsf6b (132838416): serine/arginine-rich splicing factor 4/5/6 [K12893]
- srsf5a (132846816): serine/arginine-rich splicing factor 4/5/6 [K12893]
- srsf6a (132862109): serine/arginine-rich splicing factor 4/5/6 [K12893]
- 132841798: serine/arginine-rich splicing factor 7-like isoform X1 [K12896]
- 132839647: transformer-2 protein [K12897]
- srsf10a (132840275): serine/arginine-rich splicing factor 10 [K12900]
- eif4a3 (132855751): eukaryotic initiation factor 4A-III [K13025; EC 5.6.2.7]
- sf1 (132848795): splicing factor 1 [K13095]
- taf15 (132849128): RNA-binding protein FUS [K13098]
- gpkow (132853809): G patch domain and KOW motifs-containing protein [K13101]
- bud13 (132860173): pre-mRNA-splicing factor CWC26 [K13106]
- rbmx2 (132860333): RNA-binding motif protein, X-linked 2 [K13107]
- snip1 (132845718): smad nuclear-interacting protein 1 [K13108]
- thoc5 (132857173): THO complex subunit 5 [K13174]
- thoc6 (132860952): THO complex subunit 6 [K13175]
- thoc7 (132838440): THO complex subunit 7 [K13176]
- 132843690: U2 spliceosomal RNA [K14277]
- 132843694: U2 spliceosomal RNA [K14277]
- 132847774: U2 spliceosomal RNA [K14277]
- 132849340: U2 spliceosomal RNA [K14277]
- 132849341: U2 spliceosomal RNA [K14277]
- 132849343: U2 spliceosomal RNA [K14277]
- 132839067: U5 spliceosomal RNA [K14279]
- 132843722: U5 spliceosomal RNA [K14279]
- 132843728: U5 spliceosomal RNA [K14279]
- 132860533: U5 spliceosomal RNA [K14279]
- casc3 (132860684): protein CASC3 [K14323]
- srsf9 (132862971): serine/arginine-rich splicing factor 9 [K21123]
- cwc25 (132844301): pre-mRNA-splicing factor CWC25 [K28450]
- yju2 (132845869): splicing factor YJU2 [K28527]
